CMP-3-deoxy-D-manno-octulosonate biosynthesis in Herbaspirillum seropedicae SmR1

Class: Nucleotide-sugar biosynthesis. Proteins placed by automatic annotation (unreviewed entries).

Sub-pathway: CMP-3-deoxy-D-manno-octulosonate from 3-deoxy-D-manno-octulosonate and CTP
Step 1 of 1: 3-deoxy-manno-octulosonate cytidylyltransferase (EC 2.7.7.38). Genes: kdsB (Hsero_1170, D8J1R6)
  3-deoxy-alpha-D-manno-oct-2-ulosonate + CTP = CMP-3-deoxy-beta-D-manno-octulosonate + diphosphate [RHEA:23448]
